Organism: Triticum dicoccoides
Source: MapMan bin assignment (PLAZA 5.0)

Genes assigned to this bin (2):
- LOC119308492 (regulatory-associated protein of TOR 1)
- TRIDC5AG025000

MapMan bin: Multi-process regulation > TOR (Target Of Rapamycin) signalling > TORC complex > regulatory component RAPTOR
Identifier: 27.10.1.2
Parent bin: Multi-process regulation > TOR (Target Of Rapamycin) signalling > TORC complex
